One subsystem of AGORA2 Bifidobacterium thermacidophilum subsp thermacidophilum DSM 15837, a genome-scale metabolic model of Bifidobacterium thermacidophilum subsp thermacidophilum DSM 15837, version 2.01: 15 reactions and 12 genes.

reaction | equation | compartment | EC | gene rule | PMID
L-aspartate oxidase | L-aspartate + H2O + O2 => Hydrogen peroxide + Ammonium + Oxaloacetate | cytosol | 1.4.3.16 | g.239981.CDS.976 | -
L-aspartate oxidase | L-aspartate + O2 => Hydrogen peroxide + H+ + Iminoaspartate | cytosol | 1.4.3.16 | g.239981.CDS.976 | -
quinolinate synthase | Dihydroxyacetone phosphate + Iminoaspartate => 2 H2O + phosphate + quinolinate(2-) | cytosol | 4.1.99.- | g.239981.CDS.56 | -
Nicotinate-Nucleotide Diphosphorylase (Carboxylating) | 2 H+ + 5-Phospho-alpha-D-ribose 1-diphosphate + quinolinate(2-) => CO2 + Nicotinate D-ribonucleotide + Diphosphate | cytosol | 2.4.2.19 | g.239981.CDS.707 or g.239981.CDS.1633 | -
Nicotinate-Nucleotide Adenylyltransferase | ATP + H+ + Nicotinate D-ribonucleotide => Deamino-NAD+ + Diphosphate | cytosol | 2.7.7.1, 2.7.7.18 | g.239981.CDS.449 or g.239981.CDS.449 | -
NAD synthase (nh3) | ATP + Deamino-NAD+ + Ammonium => AMP + H+ + NAD+ + Diphosphate | cytosol | 6.3.1.5, 6.3.5.1 | g.239981.CDS.949 | -
NAD Synthase (Glutamine-Hydrolysing) | ATP + Deamino-NAD+ + L-glutamine + H2O => AMP + L-glutamate + H+ + NAD+ + Diphosphate | cytosol | 6.3.5.1 | g.239981.CDS.949 | -
Nicotinate-nucleotide dimethylbenzimidazole phosphoribosyltransferase | 5,6-Dimethylbenzimidazole + Nicotinate D-ribonucleotide => N1-(5-Phospho-alpha-D-ribosyl)-5,6-dimethylbenzimidazole + H+ + Nicotinate | cytosol | 2.4.2.21 | - | -
NAPRTase | H+ + Nicotinate + 5-Phospho-alpha-D-ribose 1-diphosphate => Nicotinate D-ribonucleotide + Diphosphate | cytosol | 2.4.2.11 | g.239981.CDS.1263 | -
NAD Kinase | ATP + NAD+ => ADP + H+ + NADP+ | cytosol | 2.7.1.23 | g.239981.CDS.101 | -
NAD kinase (dTTP) | dTTP + NAD+ => dTDP + H+ + NADP+ | cytosol | 2.7.1.23 | g.239981.CDS.101 | -
nicotinamide-nucleotide adenylyltransferase | ATP + H+ + NMN => NAD+ + Diphosphate | cytosol | 2.7.7.1, 2.7.7.18 | g.239981.CDS.449 | -
NMN phosphatase | ADP + H+ + NMN => ATP + N-Ribosylnicotinamide | cytosol | 3.1.3.2 | g.239981.CDS.682 | -
NAD(P) transhydrogenase (B-specific) | NAD+ + NADPH <=> NADH + NADP+ | cytosol | 1.6.1.1 | (g.239981.CDS.1736 or g.239981.CDS.1855) or g.239981.CDS.1548 | -
NAD(P) transhydrogenase | 2 H+ [extracellular space] + NADH [cytosol] + NADP+ [cytosol] => 2 H+ [cytosol] + NAD+ [cytosol] + NADPH [cytosol] | several | 1.6.1.1 | (g.239981.CDS.1736 or g.239981.CDS.1855) and g.239981.CDS.1548 | -

Subsystem: NAD metabolism